Molybdopterin biosynthesis in Aulosira laxa NIES-50

Genome GCA_002368055.1 (Cyanobacteriota); 10 of 12 orthologous groups present.

- ModA, ABC-type molybdate transport system, periplasmic component (COG0725): NIES50_31270 (BAZ74552.1, 265 aa), NIES50_31320 (BAZ74557.1, 276 aa), NIES50_47060 (BAZ76108.1, 96 aa), NIES50_47070 (BAZ76109.1, 160 aa), NIES50_47460 (BAZ76148.1, 263 aa), NIES50_47490 (BAZ76151.1, 265 aa), NIES50_47520 (BAZ76154.1, 268 aa)
- ModB, ABC-type molybdate transport system, permease component (COG4149): NIES50_31310 (BAZ74556.1, 603 aa), NIES50_47080 (BAZ76110.1, 604 aa)
- MoaA, GTP 3',8-cyclase MoaA (COG2896; EC 4.1.99.22): NIES50_30520 (BAZ74477.1, 328 aa)
- MoaC, Molybdenum cofactor biosynthesis enzyme MoaC (COG0315; EC 4.6.1.17): NIES50_63970 (BAZ77766.1, 169 aa)
- MoaE, Molybdopterin synthase catalytic subunit MoaE (COG0314; EC 2.8.1.12): NIES50_42140 (BAZ75626.1, 161 aa)
- MoaD, Molybdopterin synthase sulfur carrier subunit MoaD (COG1977; EC 2.8.1.12): NIES50_06430 (BAZ72094.1, 91 aa), NIES50_25270 (BAZ73957.1, 86 aa)
- MobA, Molybdopterin-guanine dinucleotide biosynthesis protein A (COG0746; EC 2.7.7.77): NIES50_08130 (BAZ72260.1, 105 aa), NIES50_08140 (BAZ72261.1, 110 aa)
- ThiF, Molybdopterin biosynthesis adenylyltransferase (COG0476; EC 2.7.7.80): NIES50_00270 (BAZ71484.1, 267 aa), NIES50_31680 (BAZ74592.1, 390 aa), NIES50_37680 (BAZ75188.1, 266 aa), NIES50_53620 (BAZ76760.1, 212 aa), NIES50_67250 (BAZ78092.1, 272 aa), NIES50_71610 (BAZ78528.1, 285 aa)
- MoeA, Molybdopterin Mo-transferase (COG0303; EC 2.10.1.1): NIES50_66750 (BAZ78042.1, 410 aa)
- MoaB, Molybdopterin adenylyltransferase MoaB/MogA (COG0521; EC 2.7.7.75): NIES50_32970 (BAZ74718.1, 166 aa)
Not found in this genome: ModC (COG4148), MobB (COG1763)
